# Solute transport > carrier-mediated transport > MFS superfamily > SP family

Organism: Phyllostachys edulis
Source: MapMan bin assignment (PLAZA 5.0)

Solute transport > carrier-mediated transport > MFS superfamily > SP family > hexose transporter (SGB/GlcT) (5):
- PH02Gene44287
- PH02Gene37545
- PH02Gene04142
- PH02Gene21069
- PH02Gene39479

Solute transport > carrier-mediated transport > MFS superfamily > SP family > hexose transporter (VGT) (4):
- PH02Gene41133
- PH02Gene06060
- PH02Gene03958
- PH02Gene06063

Solute transport > carrier-mediated transport > MFS superfamily > SP family > inositol transporter (INT) (5):
PH02Gene08278 PH02Gene09637 PH02Gene03208 PH02Gene34535 PH02Gene50374

Solute transport > carrier-mediated transport > MFS superfamily > SP family > monosaccharide transporter (AZT) (9):
PH02Gene19714 PH02Gene20502 PH02Gene25911 PH02Gene28056 PH02Gene29431 PH02Gene29520 PH02Gene38019 PH02Gene41900 PH02Gene45286

Solute transport > carrier-mediated transport > MFS superfamily > SP family > monosaccharide transporter (ERD6) (8):
PH02Gene01333, PH02Gene04226, PH02Gene17930, PH02Gene25509, PH02Gene27039, PH02Gene39330, PH02Gene42284, PH02Gene47124

Solute transport > carrier-mediated transport > MFS superfamily > SP family > monosaccharide transporter (STP) (42):
- PH02Gene02115
- PH02Gene02190
- PH02Gene02192
- PH02Gene02193
- PH02Gene02194
- PH02Gene02195
- PH02Gene02911
- PH02Gene06784
- PH02Gene07007
- PH02Gene11741
- PH02Gene12982
- PH02Gene16989
- PH02Gene18364
- PH02Gene18365
- PH02Gene18368
- PH02Gene21285
- PH02Gene21286
- PH02Gene22170
- PH02Gene25423
- PH02Gene27077
- PH02Gene28785
- PH02Gene28793
- PH02Gene31639
- PH02Gene33484
- PH02Gene33485
- PH02Gene33487
- PH02Gene34134
- PH02Gene34660
- PH02Gene36000
- PH02Gene36491
- PH02Gene36721
- PH02Gene37329
- PH02Gene39407
- PH02Gene39469
- PH02Gene41203
- PH02Gene41380
- PH02Gene41381
- PH02Gene43051
- PH02Gene43408
- PH02Gene45517
- PH02Gene46234
- PH02Gene50751

Solute transport > carrier-mediated transport > MFS superfamily > SP family > polyol/monosaccharide transporter (PLT) (18):
- PH02Gene02788
- PH02Gene32727
- PH02Gene39943
- PH02Gene48255
- PH02Gene39068
- PH02Gene35186
- PH02Gene35188
- PH02Gene11131
- PH02Gene17909
- PH02Gene17908
- PH02Gene00302
- PH02Gene09765
- PH02Gene11130
- PH02Gene01594
- PH02Gene43756
- PH02Gene37379
- PH02Gene13320
- PH02Gene02091

Identifier: 24.2.2.1
Parent bin: Solute transport > carrier-mediated transport > MFS superfamily
Child terms with annotated genes: Solute transport > carrier-mediated transport > MFS superfamily > SP family > hexose transporter (SGB/GlcT) (5); Solute transport > carrier-mediated transport > MFS superfamily > SP family > hexose transporter (VGT) (4); Solute transport > carrier-mediated transport > MFS superfamily > SP family > inositol transporter (INT) (5); Solute transport > carrier-mediated transport > MFS superfamily > SP family > monosaccharide transporter (AZT) (9); Solute transport > carrier-mediated transport > MFS superfamily > SP family > monosaccharide transporter (ERD6) (8); Solute transport > carrier-mediated transport > MFS superfamily > SP family > monosaccharide transporter (STP) (42); Solute transport > carrier-mediated transport > MFS superfamily > SP family > polyol/monosaccharide transporter (PLT) (18)
